Phenylalanine, tyrosine and tryptophan biosynthesis - Acidilobus saccharovorans
KEGG pathway asc00400
Organism: Acidilobus saccharovorans (Prokaryotes > Archaea > Thermoproteota > Acidilobus)
Genes are placed on KEGG's reference pathway by orthology. The organism may not use every step.
Only part of this genome's gene assignments is listed here.
Class: Metabolism > Amino acid metabolism

## Reactions
- Phenylpyruvate <=> L-Phenylalanine. L-Phenylalanine + 2-Oxoglutarate <=> Phenylpyruvate + L-Glutamate (R00694, EC 2.6.1.1). Catalysed by aspartate aminotransferase: ASAC_0616, ASAC_0828.
- 3-(4-Hydroxyphenyl)pyruvate <=> L-Tyrosine. L-Tyrosine + 2-Oxoglutarate <=> 3-(4-Hydroxyphenyl)pyruvate + L-Glutamate (R00734, EC 2.6.1.1). Catalysed by aspartate aminotransferase: ASAC_0616, ASAC_0828.
